CTP biosynthesis via de novo pathway in Barnesiella viscericola DSM 18177

Class: Pyrimidine metabolism. Proteins placed by automatic annotation (unreviewed entries).

Sub-pathway: UDP from UMP (UMPK route)
Step 1 of 1: UMP kinase (EC 2.7.4.22). Genes: pyrH (BARVI_09440, W0EQ39)
  UMP + ATP = UDP + ADP [RHEA:24400]

Sub-pathway: CTP from UDP
Step 2 of 2: CTP synthase (glutamine hydrolyzing) (EC 6.3.4.2). Genes: pyrG (BARVI_03520, W0EMF5)
  UTP + L-glutamine + ATP + H2O = CTP + L-glutamate + ADP + phosphate + 2 H(+) [RHEA:26426]
  UTP + NH4(+) + ATP = CTP + ADP + phosphate + 2 H(+) [RHEA:16597]
  L-glutamine + H2O = L-glutamate + NH4(+) [RHEA:15889]
